Metabolism of xenobiotics by cytochrome P450 in unclassified Anaeroplasmataceae (metagenomic species pangenome msp_1856)
Subsystem of Gut microbiome atlas model msp_1856, a genome-scale metabolic model of unclassified Anaeroplasmataceae (metagenomic species pangenome msp_1856). It holds 19 reactions.
The model file names no subsystems; reactions are grouped by the subsystem or pathway that their identifiers have in BiGG, VMH, KEGG or MetaCyc, so a group may be only a fragment of its pathway.

- NADP + 1,2-Dihydronaphthalene-1,2-diol -> NADPH + H+ + 1,2-Naphthalenediol in the cytosol. 1,2-Dihydronaphthalene-1,2-diol dehydrogenase (EC 1.3.1.20), no gene assigned.
- S-(2,2-Dichloro-1-hydroxy)ethyl glutathione -> GSH + 2,2-Dichloroacetaldehyde in the cytosol. 2,2-Dichloroacetaldehyde:glutathione R-transferase (EC 2.5.1.18), no gene assigned.
- GSH + (1R,2S)-Naphthalene epoxide -> (1R)-Hydroxy-(2R)-glutathionyl-1,2-dihydronaphthalene in the cytosol. RX:glutathione R-transferase (EC 2.5.1.18), no gene assigned.
- GSH + (1S,2R)-Naphthalene epoxide -> (1R)-Glutathionyl-(2R)-hydroxy-1,2-dihydronaphthalene in the cytosol. RX:glutathione R-transferase (EC 2.5.1.18), no gene assigned.
- GSH + (1S,2R)-Naphthalene epoxide -> (1S)-Hydroxy-(2S)-glutathionyl-1,2-dihydronaphthalene in the cytosol. RX:glutathione R-transferase (EC 2.5.1.18), no gene assigned.
- GSH + 1-Nitronaphthalene-7,8-oxide -> 1-Nitro-7-hydroxy-8-glutathionyl-7,8-dihydronaphthalene in the cytosol. 1-Nitronaphthalene-7,8-oxide:glutathione R-transferase (EC 2.5.1.18), no gene assigned.
- GSH + 1-Nitronaphthalene-7,8-oxide -> 1-Nitro-7-glutathionyl-8-hydroxy-7,8-dihydronaphthalene in the cytosol. 1-Nitronaphthalene-7,8-oxide:glutathione R-transferase (EC 2.5.1.18), no gene assigned.
- GSH + 1-Nitronaphthalene-5,6-oxide -> 1-Nitro-5-hydroxy-6-glutathionyl-5,6-dihydronaphthalene in the cytosol. 1-Nitronaphthalene-5,6-oxide:glutathione R-transferase (EC 2.5.1.18), no gene assigned.
- GSH + 1-Nitronaphthalene-5,6-oxide -> 1-Nitro-5-glutathionyl-6-hydroxy-5,6-dihydronaphthalene in the cytosol. 1-Nitronaphthalene-5,6-oxide:glutathione R-transferase (EC 2.5.1.18), no gene assigned.
- GSH + Bromobenzene-3,4-oxide <-> 3,4-Dihydro-3-hydroxy-4-S-glutathionyl bromobenzene in the cytosol. Bromobenzene-3,4-oxide:glutathione R-transferase (EC 2.5.1.18), no gene assigned.
- GSH + Bromobenzene-2,3-oxide <-> 2,3-Dihydro-2-S-glutathionyl-3-hydroxy bromobenzene in the cytosol. Bromobenzene-2,3-oxide:glutathione R-transferase (EC 2.5.1.18), no gene assigned.
- GSH + Benzo[a]pyrene-4,5-oxide -> 4,5-Dihydro-4-hydroxy-5-S-glutathionyl-benzo[a]pyrene in the cytosol. Benzo[a]pyrene-4,5-oxide:glutathione R-transferase (EC 2.5.1.18), no gene assigned.
- GSH + Benzo[a]pyrene-7,8-diol <-> H2O + 7,8-Dihydro-7-hydroxy-8-S-glutathionyl-benzo[a]pyrene in the cytosol. Benzo[a]pyrene-7,8-diol:glutathione R-transferase (EC 2.5.1.18), no gene assigned.
- GSH + 2,2-Dichlorooxirane <-> H+ + Cl- + 2-(S-Glutathionyl)acetyl chloride in the cytosol. 1,1-Dichloroethylene epoxide:glutathione R-transferase (EC 2.5.1.18), no gene assigned.
- GSH + Chloroacetyl chloride <-> H+ + Cl- + S-(2-Chloroacetyl)glutathione in the cytosol. Chloroacetyl chloride:glutathione R-transferase (EC 2.5.1.18), no gene assigned.
- GSH + TCE <-> H+ + Cl- + DCVG in the cytosol. Trichloroethene:glutathione R-transferase (EC 2.5.1.18), no gene assigned.
- GSH + 2-(S-Glutathionyl)acetyl chloride <-> H+ + Cl- + 2-(S-Glutathionyl)acetyl glutathione in the cytosol. 2-(S-Glutathionyl)acetyl chloride:glutathione R-transferase (EC 2.5.1.18), no gene assigned.
- GSH + 1,2-Dibromoethane <-> H+ + 2 HBr + Glutathione episulfonium ion in the cytosol. 1,2-Dibromoethane:glutathione R-transferase (EC 2.5.1.18), no gene assigned.
- GSH + 2-Bromoacetaldehyde <-> H+ + HBr + S-(Formylmethyl)glutathione in the cytosol. 2-Bromoacetaldehyde:glutathione R-transferase (EC 2.5.1.18), no gene assigned.